Organism: Roseimaritima ulvae. Proteins placed by automatic annotation (unreviewed entries).

Sub-pathway: L-valine from pyruvate
Step 1 of 4: acetolactate synthase (EC 2.2.1.6). Genes: ilvH (UC8_16860, A0A5B9QPU0), ilvB_1 (UC8_38420, A0A5B9QWQ5)
  2 pyruvate + H(+) = (2S)-2-acetolactate + CO2 [RHEA:25249]
Step 2 of 4: ketol-acid reductoisomerase (NADP(+)) (EC 1.1.1.86); ketol-acid reductoisomerase [NAD(P)(+)] (EC 1.1.1.383). Genes: ilvC (UC8_16850, A0A5B9QP13)
  (2R)-2,3-dihydroxy-3-methylbutanoate + NADP(+) = (2S)-2-acetolactate + NADPH + H(+) [RHEA:22068]
  (2R,3R)-2,3-dihydroxy-3-methylpentanoate + NADP(+) = (S)-2-ethyl-2-hydroxy-3-oxobutanoate + NADPH + H(+) [RHEA:13493]
Step 3 of 4: dihydroxy-acid dehydratase (EC 4.2.1.9). Genes: ilvD_2 (UC8_53310, A0A5B9QW70)
  (2R)-2,3-dihydroxy-3-methylbutanoate = 3-methyl-2-oxobutanoate + H2O [RHEA:24809]
  (2R,3R)-2,3-dihydroxy-3-methylpentanoate = (S)-3-methyl-2-oxopentanoate + H2O [RHEA:27694]
Step 4 of 4: branched-chain-amino-acid transaminase (EC 2.6.1.42). Genes: ilvE (UC8_37720, A0A5B9QX98)
  L-leucine + 2-oxoglutarate = 4-methyl-2-oxopentanoate + L-glutamate [RHEA:18321]
  L-isoleucine + 2-oxoglutarate = (S)-3-methyl-2-oxopentanoate + L-glutamate [RHEA:24801]
  L-valine + 2-oxoglutarate = 3-methyl-2-oxobutanoate + L-glutamate [RHEA:24813]

Pathway: L-valine biosynthesis (amino-acid biosynthesis) in Roseimaritima ulvae.
